TRNA-queuosine biosynthesis in Clostridium sulfidigenes

Class: tRNA modification. Proteins placed by automatic annotation (unreviewed entries).

Member: tRNA-guanosine(34) preQ1 transglycosylase (EC 2.4.2.29). Genes: tgt (IO99_14570, A0A084J952)
  7-aminomethyl-7-carbaguanine + guanosine(34) in tRNA = 7-aminomethyl-7-carbaguanosine(34) in tRNA + guanine [RHEA:24104]
Member: S-adenosylmethionine:tRNA ribosyltransferase-isomerase (EC 2.4.99.17). Genes: queA (IO99_14565, A0A084J951)
  7-aminomethyl-7-carbaguanosine(34) in tRNA + S-adenosyl-L-methionine = epoxyqueuosine(34) in tRNA + adenine + L-methionine + 2 H(+) [RHEA:32155]
